# Photosynthesis > photophosphorylation > linear electron flow > ferredoxin-NADP reductase (FNR) activity > FNR-regulatory protein (LIR1)

Organism: Panicum hallii
Source: MapMan bin assignment (PLAZA 5.0)

Genes assigned to this bin (1):
- Pahal.5G439000

Identifier: 1.1.5.2.3
Parent bin: Photosynthesis > photophosphorylation > linear electron flow > ferredoxin-NADP reductase (FNR) activity
